Two-component system - Corynebacterium renale
KEGG pathway crl02020
Organism: Corynebacterium renale (Prokaryotes > Bacteria > Actinomycetota > Corynebacterium)
Projected from a reference pathway through KEGG orthologs, so not all of it need apply to this organism.
Class: Environmental Information Processing > Signal transduction

[Interactions and regulation (reference wiring, genes placed by orthology)]
  Orthophosphate is linked to senX3 (relation type not given).
  senX3 activates regX3 by phosphorylation.
  regX3 induces expression of phoA, pstS2 and senX3.
  mprB activates mprA by phosphorylation.
  mprA induces expression of htrA.
  arlS activates mtrA by phosphorylation.
  mtrA induces expression of dnaA.

[Genes]
  phoA (NCTC7448_00907): alkaline phosphatase [K01077; EC 3.1.3.1]
  pld (NCTC7448_00383): phosphodiesterase/alkaline phosphatase D [K01113; EC 3.1.3.1]
  senX3 (NCTC7448_01131): sensor kinase [K07768; EC 2.7.13.3]
  regX3 (NCTC7448_01132): response regulator [K07776]
  pstS2 (NCTC7448_00368): phosphate-binding protein [K02040]
  CtaA (NCTC7448_01958): cytochrome oxidase assembly protein [K02259; EC 1.17.99.9]
  mprB (NCTC7448_01501): Two component system sensor kinase protein [K07653; EC 2.7.13.3]
  mprA (NCTC7448_01500): two-component system response regulator [K07669]
  htrA (NCTC7448_01502): serine protease, heat shock protein [K08372; EC 3.4.21.-]
  arlS (NCTC7448_01386): two-component system sensor kinase protein [K07654; EC 2.7.13.3]
  mtrA (NCTC7448_01385): sensor kinase [K07670]
  dnaA (NCTC7448_00806): chromosomal replication initiation protein [K02313]
  NCTC7448_01206: Macrolide export ATP-binding/permease macB [K09813]
  hrtA (NCTC7448_01207): ABC transporter system involved in hemin toxicity ATP-binding protein [K09814; EC 7.6.2.-]
  dcuB (NCTC7448_02160): Anaerobic C4-dicarboxylate transporter [K07792]
  tme (NCTC7448_00421): malic enzyme [K00027; EC 1.1.1.38]
  gspE (NCTC7448_01020): GSPII_E, type II/IV secretion system protein [K02283; EC 7.4.2.8]
  NCTC7448_01021: hypothetical membrane protein [K12510]
  gspF (NCTC7448_01022): type II secretion system protein F domain-containing protein [K12511]
  glnB (NCTC7448_02166): nitrogen regulatory protein P-II [K04751]
  glnA_1 (NCTC7448_00056): glutamine synthetase 1 [K01915; EC 6.3.1.2]
  glnA_2 (NCTC7448_00072): glutamine synthase [K01915; EC 6.3.1.2]
  hoxS (NCTC7448_02210): hydrogenase small subunit [K06282; EC 1.12.99.6]
  hyaB (NCTC7448_02209): putative uptake hydrogenase large subunit [K06281; EC 1.12.99.6]
  yiaO (NCTC7448_00896): C4-dicarboxylate binding protein [K11688]
  dctX (NCTC7448_00895): putative secondary C4-dicarboxylate transporter permease, tripartite ATP-independent transporter(TRAP-T) family [K11689]
  siaT (NCTC7448_00894): C4-dicarboxylate permease large protein [K11690]
  crp (NCTC7448_01008): Crp/Fnr family transcriptional regulator [K10914]
  glsA1 (NCTC7448_00299): glutaminase [K01425; EC 3.5.1.2]
  cydA (NCTC7448_01672): cytochrome D ubiquinol oxidase subunit I [K00425; EC 7.1.1.7]
  cydB (NCTC7448_01671): cytochrome D ubiquinol oxidase subunit II [K00426; EC 7.1.1.7]
  ptpA (NCTC7448_00082): low molecular weight protein-tyrosine-phosphatase [K25307; EC 3.1.3.48]
  wecB_2 (NCTC7448_00965): UDP-N-acetylglucosamine 2-epimerase [K01791; EC 5.1.3.14]
  ywqF (NCTC7448_00195): UDP-N-acetyl-D-mannosaminuronic acid dehydrogenase [K02472; EC 1.1.1.336]
